Protein sumoylation in Kluyveromyces dobzhanskii CBS 2104

Class: Protein modification. Proteins placed by automatic annotation (unreviewed entries).

Other members. Genes: KLDO_g346 (A0A0A8L1K5), KLDO_g2509 (A0A0A8L5F0), KLDO_g2747 (A0A0A8L8N0)
